# beta-Alanine metabolism - Mycosarcoma maydis
KEGG pathway uma00410
Organism: Mycosarcoma maydis (Eukaryotes > Fungi > Basidiomycetes > Ustilaginomycetes)
Genes are placed on KEGG's reference pathway by orthology. The organism may not use every step.
Only part of this genome's gene assignments is listed here.
Class: Metabolism > Metabolism of other amino acids

Malonate semialdehyde pathway, propanoyl-CoA => acetyl-CoA (module M00013, partly present)
(1) Propanoyl-CoA <=> Propenoyl-CoA. Propanoyl-CoA + Oxygen <=> Propenoyl-CoA + Hydrogen peroxide (R12356, EC 1.3.3.6). Catalysed by acyl-CoA oxidase: UMAG_01966, UMAG_02028, UMAG_02208, UMAG_04324.
(2) Propenoyl-CoA <=> 3-Hydroxypropionyl-CoA. 3-Hydroxypropionyl-CoA <=> Propenoyl-CoA + H2O (R03045, EC 4.2.1.17). Catalysed by enoyl-CoA hydratase: UMAG_11556.
(3) 3-Hydroxypropionyl-CoA <=> 3-Hydroxypropanoate. 3-Hydroxypropanoate + CoA <=> 3-Hydroxypropionyl-CoA + H2O (R03158, EC 3.1.2.4). Catalysed by 3-hydroxyisobutyryl-CoA hydrolase: UMAG_03071.
(4) 3-Hydroxypropanoate <=> 3-Oxopropanoate. Reaction R01608.
(5) 3-Oxopropanoate => Acetyl-CoA. 3-Oxopropanoate + CoA + NAD+ <=> Acetyl-CoA + CO2 + NADH + H+ (R00705, EC 1.2.1.18, 1.2.1.27). Catalysed by malonate-semialdehyde dehydrogenase (acetylating) / methylmalonate-semialdehyde dehydrogenase: UMAG_11421. Alternatively: 3-Oxopropanoate + CoA + NADP+ <=> Acetyl-CoA + CO2 + NADPH + H+ (R00706, EC 1.2.1.18). Catalysed by malonate-semialdehyde dehydrogenase (acetylating) / methylmalonate-semialdehyde dehydrogenase: UMAG_11421.

Further reactions
* beta-Alanine <=> 3-Oxopropanoate. beta-Alanine + 2-Oxoglutarate <=> 3-Oxopropanoate + L-Glutamate (R00908, EC 2.6.1.19). Catalysed by 4-aminobutyrate aminotransferase: UMAG_01040; 4-aminobutyrate aminotransferase / (S)-3-amino-2-methylpropionate transaminase: UMAG_01080.
* beta-Alanine => Pantothenate. ATP + (R)-Pantoate + beta-Alanine <=> AMP + Diphosphate + Pantothenate (R02473, EC 6.3.2.1). Catalysed by pantoate--beta-alanine ligase: UMAG_10139.
* L-Aspartate => beta-Alanine. L-Aspartate <=> beta-Alanine + CO2 (R00489, EC 4.1.1.15). Catalysed by glutamate decarboxylase: UMAG_02125, UMAG_06063, UMAG_12051.
* 3-Aminopropanal => beta-Alanine. 3-Aminopropanal + NAD+ + H2O <=> beta-Alanine + NADH + H+ (R00904, EC 1.2.1.3). Catalysed by aldehyde dehydrogenase (NAD+): UMAG_02508, UMAG_03523, UMAG_10596, UMAG_11241; aldehyde dehydrogenase family 7 member A1: UMAG_03665.
* 4-Aminobutyraldehyde => 4-Aminobutanoate. 4-Aminobutyraldehyde + NAD+ + H2O <=> 4-Aminobutanoate + NADH + H+ (R02549, EC 1.2.1.3). Catalysed by aldehyde dehydrogenase (NAD+): UMAG_02508, UMAG_03523, UMAG_10596, UMAG_11241; aldehyde dehydrogenase family 7 member A1: UMAG_03665.
* 1,3-Diaminopropane => 3-Aminopropanal. 1,3-Diaminopropane + Oxygen + H2O <=> 3-Aminopropanal + Ammonia + Hydrogen peroxide (R03139, EC 1.4.3.21). Catalysed by primary-amine oxidase: UMAG_03524, UMAG_11068.
